One subsystem of Chaetoceros_gracilis_photo (zimmermann-kogadeeva-group/Practical_Metabolic_modelling), a genome-scale metabolic model of Chaetoceros neogracilis: 3 reactions and 2 genes.
The model file names no subsystems; reactions are grouped by the subsystem or pathway that their identifiers have in BiGG, VMH, KEGG or MetaCyc, so a group may be only a fragment of its pathway.

1. γ-glutamyltransferase
   Glutathione, reduced + a proteinogenic amino acid => Cys Gly + an α-(γ-L-glutamyl)-L-amino acid  (cytosol)

2. gamma-glutamylcyclotransferase
   an α-(γ-L-glutamyl)-L-amino acid => an L-amino acid + 5-Oxoproline  (cytosol)

3. 5-Oxoproline amidohydrolase (ATP-hydrolysing) (ir), EC 3.5.2.9
   5-Oxoproline + ATP + 2 H2O => H+ + L-Glutamate + Phosphate + ADP  (cytosol)
   Genes: g14418_t1 or g8140_t1

Genes: g14418_t1, g8140_t1

Subsystem: gamma-glutamyl cycle